Phospholipid metabolism in Streptomyces pluripotens

Class: Lipid metabolism. Proteins placed by automatic annotation (unreviewed entries).

Member: CDP-diacylglycerol--glycerol-3-phosphate 1-phosphatidyltransferase (EC 2.7.8.5). Genes: pgsA (LK07_26075, A0A221P3R0)
  a CDP-1,2-diacyl-sn-glycerol + sn-glycerol 3-phosphate = a 1,2-diacyl-sn-glycero-3-phospho-(1'-sn-glycero-3'-phosphate) + CMP + H(+) [RHEA:12593]
Other members. Genes: LK07_04755 (A0A221NUE2)
